A KEGG organism pathway
Organism: Streptomyces ferrugineus (Prokaryotes > Bacteria > Actinomycetota > Streptomyces)
The steps and any description are KEGG's general ones. This genome's genes are matched to them by orthology.
Only part of this genome's gene assignments is listed here.

## Reactions
2-Chloromaleylacetate => 2-Maleylacetate. 2-Chloromaleylacetate + NADH <=> 2-Maleylacetate + NAD+ + Cl- (R05355, EC 1.3.1.32). Catalysed by maleylacetate reductase: IM697_19740.
Benzene-1,2,4-triol => 2-Maleylacetate. Benzene-1,2,4-triol + Oxygen <=> 2-Maleylacetate (R03891, EC 1.13.11.37). Catalysed by hydroxyquinol 1,2-dioxygenase: IM697_19745.
2,5-Dichloro-4-oxohex-2-enedioate => 2-Chloro-3-oxoadipate. 2,5-Dichloro-4-oxohex-2-enedioate + 2 NADH + 2 H+ <=> 2-Chloro-3-oxoadipate + Hydrochloric acid + 2 NAD+ (R06848, EC 1.3.1.32). Catalysed by maleylacetate reductase: IM697_19740.
Chloroacetic acid => Glycolate. Chloroacetic acid + H2O <=> Glycolate + Hydrochloric acid (R05287, EC 3.8.1.2, 3.8.1.3). Catalysed by 2-haloacid dehalogenase: IM697_30580, IM697_30675; haloacetate dehalogenase: IM697_25290.
2,4-Dichlorophenol => 3,5-Dichlorocatechol. 2,4-Dichlorophenol + Oxygen + NADPH + H+ <=> 3,5-Dichlorocatechol + NADP+ + H2O (R03997, EC 1.14.13.20). Catalysed by 2,4-dichlorophenol 6-monooxygenase: IM697_19750.
4-Chlorophenol => 4-Chlorocatechol. 4-Chlorophenol + Oxygen + NADPH + H+ <=> 4-Chlorocatechol + NADP+ + H2O (R05441, EC 1.14.13.20). Catalysed by 2,4-dichlorophenol 6-monooxygenase: IM697_19750.
2,3,5-Trichloromaleylacetate => 2,4-Dichloro-3-oxoadipate. 2,3,5-Trichloromaleylacetate + 2 NADH + 2 H+ <=> 2,4-Dichloro-3-oxoadipate + 2 NAD+ + Hydrochloric acid (R09137, EC 1.3.1.32). Catalysed by maleylacetate reductase: IM697_19740.
2,3,5-Trichloromaleylacetate => 2,4-Dichloro-3-oxoadipate. 2,3,5-Trichloromaleylacetate + 2 NADPH + 2 H+ <=> 2,4-Dichloro-3-oxoadipate + 2 NADP+ + Hydrochloric acid (R09138, EC 1.3.1.32). Catalysed by maleylacetate reductase: IM697_19740.

This pathway is Chlorocyclohexane and chlorobenzene degradation - Streptomyces ferrugineus.
KEGG pathway sfeu00361
Class: Metabolism > Xenobiotics biodegradation and metabolism
